Prephenate biosynthesis in Vibrio marinisediminis

Class: Metabolic intermediate biosynthesis. Proteins placed by automatic annotation (unreviewed entries).

Sub-pathway: prephenate from chorismate
Step 1 of 1: chorismate mutase (EC 5.4.99.5); prephenate dehydrogenase (EC 1.3.1.12). Genes: tyrA (H2O73_19255, A0A7W2IVD8)
  chorismate = prephenate [RHEA:13897]
  prephenate + NAD(+) = 3-(4-hydroxyphenyl)pyruvate + CO2 + NADH [RHEA:13869]
Step 1 of 1: chorismate mutase (EC 5.4.99.5); prephenate dehydratase (EC 4.2.1.51). Genes: pheA (H2O73_19300, A0A7W2FUM5)
  chorismate = prephenate [RHEA:13897]
  prephenate + H(+) = 3-phenylpyruvate + CO2 + H2O [RHEA:21648]
